Organism: Sporofaciens musculi. Proteins placed by automatic annotation (unreviewed entries).

Sub-pathway: L-histidine from 5-phospho-alpha-D-ribose 1-diphosphate
Step 1 of 9: ATP phosphoribosyltransferase (EC 2.4.2.17). Genes: hisG (GN277_12185, A0A7X3SJ80)
  1-(5-phospho-beta-D-ribosyl)-ATP + diphosphate = 5-phospho-alpha-D-ribose 1-diphosphate + ATP [RHEA:18473]
Step 3 of 9: phosphoribosyl-AMP cyclohydrolase (EC 3.5.4.19); phosphoribosyl-ATP diphosphatase (EC 3.6.1.31). Genes: hisI (GN277_12170, A0A7X3SJ78)
  1-(5-phospho-beta-D-ribosyl)-5'-AMP + H2O = 1-(5-phospho-beta-D-ribosyl)-5-[(5-phospho-beta-D-ribosylamino)methylideneamino]imidazole-4-carboxamide [RHEA:20049]
  1-(5-phospho-beta-D-ribosyl)-ATP + H2O = 1-(5-phospho-beta-D-ribosyl)-5'-AMP + diphosphate + H(+) [RHEA:22828]
Step 5 of 9: imidazole glycerol-phosphate synthase (EC 4.3.2.10). Genes: hisF (GN277_21695, A0A7X3MK24)
  5-[(5-phospho-1-deoxy-D-ribulos-1-ylimino)methylamino]-1-(5-phospho-beta-D-ribosyl)imidazole-4-carboxamide + L-glutamine = D-erythro-1-(imidazol-4-yl)glycerol 3-phosphate + 5-amino-1-(5-phospho-beta-D-ribosyl)imidazole-4-carboxamide + L-glutamate + H(+) [RHEA:24793]
Step 5 of 9: imidazole glycerol-phosphate synthase (EC 4.3.2.10); glutaminase (EC 3.5.1.2). Genes: hisH (GN277_21700, A0A7X3MK16)
  5-[(5-phospho-1-deoxy-D-ribulos-1-ylimino)methylamino]-1-(5-phospho-beta-D-ribosyl)imidazole-4-carboxamide + L-glutamine = D-erythro-1-(imidazol-4-yl)glycerol 3-phosphate + 5-amino-1-(5-phospho-beta-D-ribosyl)imidazole-4-carboxamide + L-glutamate + H(+) [RHEA:24793]
  L-glutamine + H2O = L-glutamate + NH4(+) [RHEA:15889]
Step 6 of 9: imidazoleglycerol-phosphate dehydratase (EC 4.2.1.19). Genes: hisB (GN277_12175, A0A7X3SJ87)
  D-erythro-1-(imidazol-4-yl)glycerol 3-phosphate = 3-(imidazol-4-yl)-2-oxopropyl phosphate + H2O [RHEA:11040]
Step 7 of 9: histidinol-phosphate transaminase (EC 2.6.1.9). Genes: hisC (GN277_06420, A0A7X3SI31)
  L-histidinol phosphate + 2-oxoglutarate = 3-(imidazol-4-yl)-2-oxopropyl phosphate + L-glutamate [RHEA:23744]
Step 8 of 9: histidinol-phosphatase (EC 3.1.3.15). Genes: GN277_13250 (A0A7X3MH55), GN277_12495 (A0A7X3SJA0)
  L-histidinol phosphate + H2O = L-histidinol + phosphate [RHEA:14465]
Step 9 of 9: histidinol dehydrogenase (EC 1.1.1.23). Genes: hisD (GN277_12180, A0A7X3SJA3)
  L-histidinol + 2 NAD(+) + H2O = L-histidine + 2 NADH + 3 H(+) [RHEA:20641]

Not placed at a step:
Other members. Genes: hisZ (GN277_12190, A0A7X3SJ02)

Pathway: L-histidine biosynthesis (amino-acid biosynthesis) in Sporofaciens musculi.
